One subsystem of Gut microbiome atlas model msp_1135, a genome-scale metabolic model of unclassified Clostridiales 2 (metagenomic species pangenome msp_1135): 5 reactions.
The model file names no subsystems; reactions are grouped by the subsystem or pathway that their identifiers have in BiGG, VMH, KEGG or MetaCyc, so a group may be only a fragment of its pathway.

1. L-Glutamate:NADP+ oxidoreductase (transaminating), EC 1.4.1.13
   NADPH + 2-Oxoglutarate + L-Glutamine + H+ => NADP + 2 L-Glutamate  (cytosol)

2. L-Aspartate:2-oxoglutarate aminotransferase, EC 2.6.1.1
   2-Oxoglutarate + L-Aspartate <=> L-Glutamate + Oxaloacetate  (cytosol)

3. L-Glutamate:NADP+ oxidoreductase (deaminating), EC 1.4.1.3, 1.4.1.4
   NADPH + NH3 + 2-Oxoglutarate + H+ => H2O + NADP + L-Glutamate  (cytosol)

4. L-Aspartate:ammonia ligase (AMP-forming), EC 6.3.1.1
   ATP + NH3 + L-Aspartate => PPi + AMP + L-Asparagine  (cytosol)

5. L-Glutamine:D-fructose-6-phosphate aminotransferase (hexose, EC 2.6.1.16
   L-Glutamine + D-fructose-6-phosphate => L-Glutamate + D-Glucosamine phosphate  (cytosol)

Subsystem: Alanine, aspartate and glutamate metabolism